# Protein translocation > mitochondrion > inner mitochondrion membrane TIM22 insertion system > component *(Tim10)

Organism: Solanum tuberosum
Source: MapMan bin assignment (Mercator4 v7, UniTato)

Genes assigned to this bin (2):
- Soltu.DM.06G003630
- Soltu.DM.09G001120

Identifier: 23.2.4.4
Parent bin: Protein translocation > mitochondrion > inner mitochondrion membrane TIM22 insertion system
